A pathway in Danio rerio.

How the pathway is wired (the order is not curated; it follows the arrows of the diagram):
1. Glucose binds Glucose (catalysed by slc2a1b)
2. Glucose -> Glucose-6-phosphate (catalysed by hk1)
3. Glucose-6-phosphate -> [Pentose phosphate pathway]
4. Glucose-6-phosphate -> NADPH
5. Glucose-6-phosphate -> Fructose-6-phosphate
6. NADPH -| [Respiratory chain]
7. Fructose-6-phosphate -> Fructose-1,6-bisphosphate (catalysed by pfkpa)
8. Fructose-1,6-bisphosphate -> Phosphoenolpyruvate
9. Phosphoenolpyruvate -> Pyruvate (catalysed by pkma)
10. Pyruvate -> Lactate (catalysed by ldha)
11. Pyruvate -> Pyruvate [mitochondria]
12. Lactate -> Lactate (catalysed by slc16a1b)
13. Pyruvate [mitochondria] -> Acetyl CoA [mitochondria] (catalysed by pdp1 [mitochondria])
14. Acetyl CoA [mitochondria] -> [TCA cycle] [mitochondria]
15. pdk1 [mitochondria] -| pdp1 [mitochondria]

Members (8): pdk1, hk1, pfkpa, slc2a1b, ldha, slc16a1b, pdp1, pkma

Compounds: Acetyl CoA, Lactate, NADPH, Phosphoenolpyruvate, Fructose-6-phosphate, Fructose-1,6-bisphosphate, Glucose, Pyruvate, Glucose-6-phosphate

Pathway name: Glucose metabolism in triple-negative breast cancer cells
Organism: Danio rerio. WikiPathways WP5211.
This pathway was inferred from Homo sapiens pathway WP5211.gpml (WP5211_r141774) with a 100.0% conversion rate.
Classified as: glycolysis pathway; triple-receptor negative breast cancer; citric acid cycle pathway; cancer pathway; pentose phosphate pathway; breast cancer; disease pathway

Glucose metabolism in triple-negative breast cancer cells. The glycolytic pathway is significantly upregulated in triple-negative breast tumors. The genes coding the key glycolytic enzymes are overexpressed in triple-negative breast tumors. TCA, tricarboxylic acid cycle; G6P, glucose-6-phosphate; F6P, fructose-6-phosphate; F1,6P, fructose-1,6-bisphosphate; PEP, phosphoenolpyruvate; OAA, oxaloacetate; α-KG, α-ketoglutarate; GLUT, glucose transporter; HK, hexokinase; PFK, phosphofructokinase; PKM2, pyruvate kinase isozyme type 2; LDHA, lactate dehydrogenase A; MCT1, monocarboxylate transporter 1; PDK1, pyruvate dehydrogenase kinase 1; PDH, pyruvate dehydrogenase.

Linked pathways: Pentose phosphate pathway; Respiratory chain; Glycolysis; TCA cycle
Literature for components:
- hk1: PMID 23911236
- slc2a1b: PMID 29691252
References:
- Sun X et al. (2020) Metabolic Reprogramming in Triple-Negative Breast Cancer. Front Oncol. PMID 32296646
- Avanzato D et al. (2018) High USP6NL Levels in Breast Cancer Sustain Chronic AKT Phosphorylation and GLUT1 Stability Fueling Aerobic Glycolysis. Cancer Res. PMID 29691252
- Patra KC et al. (2013) Hexokinase 2 is required for tumor initiation and maintenance and its systemic deletion is therapeutic in mouse models of cancer. Cancer Cell. PMID 23911236